Neuroactive ligand signaling - Guillardia theta
KEGG pathway gtt04082
Organism: Guillardia theta (Eukaryotes > Protists > other Eukaryota > Cryptomonads)
Projected from a reference pathway through KEGG orthologs, so not all of it need apply to this organism.
Class: Environmental Information Processing > Signaling molecules and interaction

Interactions and regulation (reference wiring, genes placed by orthology):
L-Glutamate is linked to GUITHDRAFT_99319 [SLC1A2] (relation type not given).
4-Aminobutanoate is linked to GUITHDRAFT_162545 [SLC32A] (relation type not given).
Glycine is linked to GUITHDRAFT_162545 [SLC32A] (relation type not given).

Genes:
GUITHDRAFT_118235: hypothetical protein [K04345; EC 2.7.11.11]
GUITHDRAFT_164805: hypothetical protein [K04345; EC 2.7.11.11]
GUITHDRAFT_44039: hypothetical protein [K04345; EC 2.7.11.11]
GUITHDRAFT_55340: hypothetical protein [K04345; EC 2.7.11.11]
GUITHDRAFT_99319: hypothetical protein [K05613]
GUITHDRAFT_162545: hypothetical protein [K15015]
